bisabolene biosynthesis (engineered) in Fistulifera solaris
Subsystem of phaeogem Fistulifera solaris, a genome-scale metabolic model of Fistulifera solaris. It holds 3 reactions and 34 genes.

1. Isopentenyl-diphosphate delta3-delta2-isomerase (IPPISOM-RXN)
   3-methylbut-3-en-1-yl diphosphate <=> prenyl diphosphate  (cytosol)
   Genes: FisN_21Lh247 and FisN_21Hh247

2. geranylgeranyl diphosphate synthase, type III (GPPSYN-RXN)
   prenyl diphosphate + 3-methylbut-3-en-1-yl diphosphate => geranyl diphosphate + diphosphate  (cytosol)
   Genes: (FisN_13Lh006 and FisN_13Hh006) or (FisN_14Hh119 and FisN_14Lh119) or (FisN_5Lh450 and FisN_5Hh450) or (FisN_22Hu160) or (FisN_21Lh269 and FisN_21Hh269) or (FisN_21Lh247 and FisN_21Hh247) or (FisN_16Hh269 and FisN_16Lh269) or (FisN_1Hh033 and FisN_1Lh033) or (FisN_25Lh184 and FisN_25Hh184) or (FisN_18Lh001 and FisN_18Hh001) or (FisN_3Hh582 and FisN_3Lh582) or (FisN_1Hh020 and FisN_1Lh020) or (FisN_23Lh100 and FisN_23Hh100) or (FisN_12Lh035 and FisN_12Hh035) or (FisN_7Hu027 and FisN_7Lh026 and FisN_7Hu028) or (FisN_1Lh637 and FisN_1Hh637) or (FisN_5Hh165 and FisN_5Lh165)

3. geranylgeranyl diphosphate synthase, type III (FPPSYN-RXN)
   geranyl diphosphate + 3-methylbut-3-en-1-yl diphosphate => (2E,6E)-farnesyl diphosphate + diphosphate  (cytosol)
   Genes: (FisN_12Lh035 and FisN_12Hh035) or (FisN_18Lh001 and FisN_18Hh001) or (FisN_5Lh450 and FisN_5Hh450) or (FisN_23Lh100 and FisN_23Hh100)